Phosphonate and phosphinate metabolism - Sinorhizobium sojae
KEGG pathway esj00440
Organism: Sinorhizobium sojae (Prokaryotes > Bacteria > Alphaproteobacteria > Sinorhizobium)
The steps and any description are KEGG's general ones. This genome's genes are matched to them by orthology.
Class: Metabolism > Metabolism of other amino acids

## Reactions
- Methylphosphonate => alpha-D-Ribose 1-methylphosphonate 5-triphosphate. ATP + Methylphosphonate <=> alpha-D-Ribose 1-methylphosphonate 5-triphosphate + Adenine (R10185, EC 2.7.8.37). Catalysed by alpha-D-ribose 1-methylphosphonate 5-triphosphate synthase subunit PhnL: SJ05684_b43800; alpha-D-ribose 1-methylphosphonate 5-triphosphate synthase subunit PhnI: SJ05684_b43830; alpha-D-ribose 1-methylphosphonate 5-triphosphate synthase subunit PhnH: SJ05684_b43840; alpha-D-ribose 1-methylphosphonate 5-triphosphate synthase subunit PhnG: SJ05684_b43850.
- alpha-D-Ribose 1-methylphosphonate 5-triphosphate => alpha-D-Ribose 1-methylphosphonate 5-phosphate. alpha-D-Ribose 1-methylphosphonate 5-triphosphate + H2O <=> alpha-D-Ribose 1-methylphosphonate 5-phosphate + Diphosphate (R10186, EC 3.6.1.63). Catalysed by alpha-D-ribose 1-methylphosphonate 5-triphosphate diphosphatase: SJ05684_b59290, SJ05684_b52020.
- alpha-D-Ribose 1-methylphosphonate 5-phosphate => Methane + alpha-D-Ribose 1,2-cyclic phosphate 5-phosphate. alpha-D-Ribose 1-methylphosphonate 5-phosphate + S-Adenosyl-L-methionine + Reduced acceptor <=> alpha-D-Ribose 1,2-cyclic phosphate 5-phosphate + Methane + L-Methionine + 5'-Deoxyadenosine + Acceptor (R10204, EC 4.7.1.1). Catalysed by alpha-D-ribose 1-methylphosphonate 5-phosphate C-P lyase: SJ05684_b43820.
- alpha-D-Ribose 1,2-cyclic phosphate 5-phosphate => D-Ribose 1,5-bisphosphate. alpha-D-Ribose 1,2-cyclic phosphate 5-phosphate + H2O <=> D-Ribose 1,5-bisphosphate (R10205, EC 3.1.4.55). Catalysed by phosphoribosyl 1,2-cyclic phosphate phosphodiesterase: SJ05684_c15180.
